Selenocysteinyl-tRNA(Sec) biosynthesis in Bugula neritina

Class: Aminoacyl-tRNA biosynthesis. Proteins placed by automatic annotation (unreviewed entries).

Sub-pathway: selenocysteinyl-tRNA(Sec) from L-seryl-tRNA(Sec) (archaeal/eukaryal route)
Step 2 of 2: O-phospho-L-seryl-tRNA(Sec):L-selenocysteinyl-tRNA synthase (EC 2.9.1.2). Genes: EB796_020663 (A0A7J7J5T9)
  O-phospho-L-seryl-tRNA(Sec) + selenophosphate + H2O = L-selenocysteinyl-tRNA(Sec) + 2 phosphate [RHEA:25041]
